MapMan bin: Photosynthesis > photophosphorylation > photosystem II > repair and reassembly cycle > repair factor (PPL1)
Species: Aquilegia oxysepala
Database: MapMan bin assignment (PLAZA 5.0)
Identifier: 1.1.1.4.4
Parent bin: Photosynthesis > photophosphorylation > photosystem II > repair and reassembly cycle

Genes assigned to this bin (1):
- Aqoxy4G03028
